A KEGG organism pathway
Organism: Paenibacillus riograndensis (Prokaryotes > Bacteria > Bacilli > Paenibacillus)
Projected from a reference pathway through KEGG orthologs, so not all of it need apply to this organism.

[Interactions and regulation (reference wiring, genes placed by orthology)]
* iscS/PRIO_5163 [iscS] activates PRIO_3130 [TST].
* PRIO_2207 [moaX] binds moeB.
* PRIO_2207 [moaX] activates PRIO_2207 [moaX].
* iscS/PRIO_5163 [iscS] activates moeB.
* iscS/PRIO_5163 [iscS] activates thiI.

[Genes]
* mnmA (PRIO_5280): tRNA-uridine 2-sulfurtransferase [K00566; EC 2.8.1.13]
* PRIO_3130: thiosulfate/3-mercaptopyruvate sulfurtransferase [K01011; EC 2.8.1.1, 2.8.1.2]
* thiI (PRIO_5162): tRNA uracil 4-sulfurtransferase [K03151; EC 2.8.1.4]
* PRIO_2352: sulfur carrier protein [K03154]
* PRIO_1249: cyclic pyranopterin monophosphate synthase [K03637; EC 4.6.1.17]
* moaB (PRIO_3896): molybdopterin adenylyltransferase [K03638; EC 2.7.7.75]
* moaA1 (PRIO_3624): GTP 3',8-cyclase [K03639; EC 4.1.99.22]
* moaA3 (PRIO_3933): GTP 3',8-cyclase [K03639; EC 4.1.99.22]
* moaA5 (PRIO_6348): GTP 3',8-cyclase [K03639; EC 4.1.99.22]
* PRIO_1250: molybdopterin adenylyltransferase [K03831; EC 2.7.7.75]
* PRIO_5163: cysteine desulfurase [K04487; EC 2.8.1.7]
* iscS (PRIO_5271): cysteine desulfurase [K04487; EC 2.8.1.7]
* moeB (PRIO_3825): molybdopterin-synthase adenylyltransferase [K21029; EC 2.7.7.80]
* PRIO_2207: MoaE-MoaD fusion protein [K21142; EC 2.8.1.12]

The pathway described above: Sulfur relay system - Paenibacillus riograndensis
KEGG pathway pri04122
Class: Genetic Information Processing > Folding, sorting and degradation
